TRNA-queuosine biosynthesis in Arcobacter nitrofigilis DSM 7299

Class: tRNA modification. Proteins placed by automatic annotation (unreviewed entries).

Member: preQ1 synthase (EC 1.7.1.13). Genes: queF (Arnit_0020, D5V3H9)
  7-aminomethyl-7-carbaguanine + 2 NADP(+) = 7-cyano-7-carbaguanine + 2 NADPH + 3 H(+) [RHEA:13409]
Member: tRNA-guanosine(34) preQ1 transglycosylase (EC 2.4.2.29). Genes: tgt (Arnit_2851, D5V779)
  7-aminomethyl-7-carbaguanine + guanosine(34) in tRNA = 7-aminomethyl-7-carbaguanosine(34) in tRNA + guanine [RHEA:24104]
Member: S-adenosylmethionine:tRNA ribosyltransferase-isomerase (EC 2.4.99.17). Genes: queA (Arnit_1882, D5V1V2)
  7-aminomethyl-7-carbaguanosine(34) in tRNA + S-adenosyl-L-methionine = epoxyqueuosine(34) in tRNA + adenine + L-methionine + 2 H(+) [RHEA:32155]
Member: epoxyqueuosine reductase (EC 1.17.99.6). Genes: queH (Arnit_3003, D5V7N1)
  epoxyqueuosine(34) in tRNA + AH2 = queuosine(34) in tRNA + A + H2O [RHEA:32159]
